Organism: Bifidobacterium thermophilum RBL67. Proteins placed by automatic annotation (unreviewed entries).

Sub-pathway: L-valine from pyruvate
Step 1 of 4: acetolactate synthase (EC 2.2.1.6). Genes: D805_0308 (M4RAW7), ilvH (D805_0307, M4REJ0)
  2 pyruvate + H(+) = (2S)-2-acetolactate + CO2 [RHEA:25249]
Step 2 of 4: ketol-acid reductoisomerase (NADP(+)) (EC 1.1.1.86); ketol-acid reductoisomerase [NAD(P)(+)] (EC 1.1.1.383). Genes: ilvC (D805_0121, M4RCZ4)
  (2R)-2,3-dihydroxy-3-methylbutanoate + NADP(+) = (2S)-2-acetolactate + NADPH + H(+) [RHEA:22068]
  (2R,3R)-2,3-dihydroxy-3-methylpentanoate + NADP(+) = (S)-2-ethyl-2-hydroxy-3-oxobutanoate + NADPH + H(+) [RHEA:13493]
Step 3 of 4: dihydroxy-acid dehydratase (EC 4.2.1.9). Genes: ilvD (D805_1163, M4RD64)
  (2R,3R)-2,3-dihydroxy-3-methylpentanoate = (S)-3-methyl-2-oxopentanoate + H2O [RHEA:27694]
  (2R)-2,3-dihydroxy-3-methylbutanoate = 3-methyl-2-oxobutanoate + H2O [RHEA:24809]
Step 4 of 4: branched-chain-amino-acid transaminase (EC 2.6.1.42). Genes: D805_0990 (M4RRW0)
  L-valine + 2-oxoglutarate = 3-methyl-2-oxobutanoate + L-glutamate [RHEA:24813]
  L-leucine + 2-oxoglutarate = 4-methyl-2-oxopentanoate + L-glutamate [RHEA:18321]
  L-isoleucine + 2-oxoglutarate = (S)-3-methyl-2-oxopentanoate + L-glutamate [RHEA:24801]

Pathway: L-valine biosynthesis (amino-acid biosynthesis) in Bifidobacterium thermophilum RBL67.
